A KEGG organism pathway
Organism: Enterobacterales bacterium endosymbiont of Anomoneura mori (Prokaryotes > Bacteria > Enterobacteria > unclassified Enterobacterales)
Projected from a reference pathway through KEGG orthologs, so not all of it need apply to this organism.
Only part of this genome's gene assignments is listed here.

## Genes
cyoA (SSAmo_0340): cytochrome o ubiquinol oxidase subunit II [K02297; EC 7.1.1.3]
cyoB (SSAmo_0330): cytochrome o ubiquinol oxidase subunit I [K02298; EC 7.1.1.3]

Name of this pathway: Oxidative phosphorylation - Enterobacterales bacterium endosymbiont of Anomoneura mori
KEGG pathway ebo00190
Class: Metabolism > Energy metabolism
